Organism: Arenibacter nanhaiticus. Proteins placed by automatic annotation (unreviewed entries).

Sub-pathway: iminoaspartate from L-aspartate (dehydrogenase route)
Step 1 of 1: aspartate dehydrogenase (EC 1.4.1.21). Genes: nadX (SAMN04487911_10238, A0A1M6B1Y0)
  L-aspartate + NAD(+) + H2O = oxaloacetate + NH4(+) + NADH + H(+) [RHEA:11788]
  L-aspartate + NADP(+) + H2O = oxaloacetate + NH4(+) + NADPH + H(+) [RHEA:11784]

Sub-pathway: iminoaspartate from L-aspartate (oxidase route)
Step 1 of 1: L-aspartate oxidase (EC 1.4.3.16). Genes: SAMN04487911_10127 (A0A1M6A182)
  L-aspartate + O2 = iminosuccinate + H2O2 [RHEA:25876]

Sub-pathway: quinolinate from L-kynurenine
Step 1 of 3: kynurenine 3-monooxygenase (EC 1.14.13.9). Genes: kmo (SAMN04487911_11589, A0A1M6HZ35)
  L-kynurenine + NADPH + O2 + H(+) = 3-hydroxy-L-kynurenine + NADP(+) + H2O [RHEA:20545]
Step 2 of 3: kynureninase (EC 3.7.1.3). Genes: kynU (SAMN04487911_1136, A0A1M6H5L9)
  3-hydroxy-L-kynurenine + H2O = 3-hydroxyanthranilate + L-alanine + H(+) [RHEA:25143]
  L-kynurenine + H2O = anthranilate + L-alanine + H(+) [RHEA:16813]
Step 3 of 3: 3-hydroxyanthranilate 3,4-dioxygenase (EC 1.13.11.6). Genes: nbaC (SAMN04487911_104132, A0A1M6D1N2)
  3-hydroxyanthranilate + O2 = (2Z,4Z)-2-amino-3-carboxymuconate 6-semialdehyde [RHEA:17953]

Sub-pathway: quinolinate from iminoaspartate
Step 1 of 1: quinolinate synthase (EC 2.5.1.72). Genes: nadA (SAMN04487911_10128, A0A1M6A199)
  iminosuccinate + dihydroxyacetone phosphate = quinolinate + phosphate + 2 H2O + H(+) [RHEA:25888]

Sub-pathway: nicotinate D-ribonucleotide from quinolinate
Step 1 of 1: nicotinate-nucleotide diphosphorylase (carboxylating) (EC 2.4.2.19). Genes: SAMN04487911_106151 (A0A1M6EH76)
  nicotinate beta-D-ribonucleotide + CO2 + diphosphate = quinolinate + 5-phospho-alpha-D-ribose 1-diphosphate + 2 H(+) [RHEA:12733]

Sub-pathway: deamido-NAD(+) from nicotinate D-ribonucleotide
Step 1 of 1: nicotinate-nucleotide adenylyltransferase (EC 2.7.7.18). Genes: nadD (SAMN04487911_101218, A0A1M6AGU7)
  nicotinate beta-D-ribonucleotide + ATP + H(+) = deamido-NAD(+) + diphosphate [RHEA:22860]

Sub-pathway: NAD(+) from deamido-NAD(+) (ammonia route)
Step 1 of 1: NAD(+) synthase (EC 6.3.1.5). Genes: SAMN04487911_11472 (A0A1M6HM63)
  deamido-NAD(+) + NH4(+) + ATP = AMP + diphosphate + NAD(+) + H(+) [RHEA:21188]

Pathway: NAD(+) biosynthesis (cofactor biosynthesis) in Arenibacter nanhaiticus.
